UMP biosynthesis via salvage pathway in Williamwhitmania taraxaci

Class: Pyrimidine metabolism. Proteins placed by automatic annotation (unreviewed entries).

Sub-pathway: UMP from uridine
Step 1 of 1: uridine/cytidine kinase (EC 2.7.1.48). Genes: SAMN05216323_101228 (A0A1G6HN86)
  uridine + ATP = UMP + ADP + H(+) [RHEA:16825]
  cytidine + ATP = CMP + ADP + H(+) [RHEA:24674]
